A KEGG organism pathway
Organism: Ehrlichia japonica (Prokaryotes > Bacteria > Alphaproteobacteria > Ehrlichia)
Genes are placed on KEGG's reference pathway by orthology. The organism may not use every step.

## Reaction sequence 1
1) Pyruvate + Thiamin diphosphate => 2-(alpha-Hydroxyethyl)thiamine diphosphate. Pyruvate + Thiamin diphosphate <=> 2-(alpha-Hydroxyethyl)thiamine diphosphate + CO2 (R00014, EC 1.2.4.1). Catalysed by pyruvate dehydrogenase E1 component subunit alpha: pdhA (EHF_0194); pyruvate dehydrogenase E1 component subunit beta: EHF_0914.
2) 2-(alpha-Hydroxyethyl)thiamine diphosphate + Enzyme N6-(lipoyl)lysine <=> [Dihydrolipoyllysine-residue acetyltransferase] S-acetyldihydrolipoyllysine + Thiamin diphosphate (R03270, EC 1.2.4.1). Catalysed by pyruvate dehydrogenase E1 component subunit alpha: pdhA; pyruvate dehydrogenase E1 component subunit beta: EHF_0914.
3) [Dihydrolipoyllysine-residue acetyltransferase] S-acetyldihydrolipoyllysine <=> Acetyl-CoA + Enzyme N6-(dihydrolipoyl)lysine. Acetyl-CoA + Enzyme N6-(dihydrolipoyl)lysine <=> CoA + [Dihydrolipoyllysine-residue acetyltransferase] S-acetyldihydrolipoyllysine (R02569, EC 2.3.1.12). Catalysed by pyruvate dehydrogenase E2 component (dihydrolipoyllysine-residue acetyltransferase): EHF_0947.
* Alternative to steps 1-3: Pyruvate => Acetyl-CoA. Pyruvate + CoA + NAD+ <=> Acetyl-CoA + CO2 + NADH + H+ (R00209, EC 1.2.1.104). Catalysed by pyruvate dehydrogenase E1 component subunit alpha: pdhA; pyruvate dehydrogenase E1 component subunit beta: EHF_0914; dihydrolipoyl dehydrogenase: EHF_0453, EHF_0860; pyruvate dehydrogenase E2 component (dihydrolipoyllysine-residue acetyltransferase): EHF_0947.
4) Enzyme N6-(dihydrolipoyl)lysine <=> Enzyme N6-(lipoyl)lysine. Enzyme N6-(dihydrolipoyl)lysine + NAD+ <=> Enzyme N6-(lipoyl)lysine + NADH + H+ (R07618, EC 1.8.1.4). Catalysed by dihydrolipoyl dehydrogenase: EHF_0453, EHF_0860.

## Reaction sequence 2 (genes listed for only part of it)
1) Oxaloacetate => Phosphoenolpyruvate. Reaction R00431 or R00726 or R00341. No gene is listed for this step.
2) Phosphoenolpyruvate <=> 2-Phospho-D-glycerate. 2-Phospho-D-glycerate <=> Phosphoenolpyruvate + H2O (R00658, EC 4.2.1.11). Catalysed by enolase 1/2/3: eno (EHF_0487).
3) 2-Phospho-D-glycerate <=> 3-Phospho-D-glycerate (R01518, EC 5.4.2.12). Catalysed by 2,3-bisphosphoglycerate-independent phosphoglycerate mutase: gpmI (EHF_0451).
4) 3-Phospho-D-glycerate <=> 3-Phospho-D-glyceroyl phosphate. ATP + 3-Phospho-D-glycerate <=> ADP + 3-Phospho-D-glyceroyl phosphate (R01512, EC 2.7.2.3). Catalysed by phosphoglycerate kinase: EHF_0981.
5) 3-Phospho-D-glyceroyl phosphate <=> D-Glyceraldehyde 3-phosphate. D-Glyceraldehyde 3-phosphate + Orthophosphate + NAD+ <=> 3-Phospho-D-glyceroyl phosphate + NADH + H+ (R01061, EC 1.2.1.12). Catalysed by glyceraldehyde 3-phosphate dehydrogenase (phosphorylating): gap (EHF_0019).
6) D-Glyceraldehyde 3-phosphate <=> Glycerone phosphate (R01015, EC 5.3.1.1). Catalysed by triosephosphate isomerase (TIM): tpiA (EHF_0575).
7) Glycerone phosphate + D-Glyceraldehyde 3-phosphate <=> D-Fructose 1,6-bisphosphate. Reaction R01068. No gene is listed for this step.
8) D-Fructose 1,6-bisphosphate => D-Fructose 6-phosphate. D-Fructose 1,6-bisphosphate + H2O <=> D-Fructose 6-phosphate + Orthophosphate (R00762, EC 3.1.3.11). Catalysed by fructose-1,6-bisphosphatase II: glpX (EHF_0310).

## Further reactions
* Pyruvate <=> Phosphoenolpyruvate. ATP + Pyruvate + Orthophosphate <=> AMP + Phosphoenolpyruvate + Diphosphate (R00206, EC 2.7.9.1). Catalysed by pyruvate, orthophosphate dikinase: ppdK (EHF_0286).

## Compounds on the reference map, across all species
Pyruvate; Acetyl-CoA; D-Glucose; Acetate; Oxaloacetate; Thiamin diphosphate; Phosphoenolpyruvate; Acetaldehyde; D-Fructose 6-phosphate; D-Glucose 1-phosphate; Glycerone phosphate; D-Glyceraldehyde 3-phosphate; (S)-Lactate; 3-Phospho-D-glycerate; beta-D-Glucose; 3-Phospho-D-glyceroyl phosphate; alpha-D-Glucose; D-Fructose 1,6-bisphosphate; Ethanol; 2-Phospho-D-glycerate; alpha-D-Glucose 6-phosphate; 2,3-Bisphospho-D-glycerate; beta-D-Glucose 6-phosphate; Salicin; 2-(alpha-Hydroxyethyl)thiamine diphosphate; Arbutin; Arbutin 6-phosphate; Salicin 6-phosphate; Enzyme N6-(lipoyl)lysine; Enzyme N6-(dihydrolipoyl)lysine; [Dihydrolipoyllysine-residue acetyltransferase] S-acetyldihydrolipoyllysine

The pathway described above: Glycolysis / Gluconeogenesis - Ehrlichia japonica
KEGG pathway ehh00010
Class: Metabolism > Carbohydrate metabolism

Glycolysis is the process of converting glucose into pyruvate and generating small amounts of ATP (energy) and NADH (reducing power). It is a central pathway that produces important precursor metabolites: six-carbon compounds of glucose-6P and fructose-6P and three-carbon compounds of glycerone-P, glyceraldehyde-3P, glycerate-3P, phosphoenolpyruvate, and pyruvate. Acetyl-CoA, another important precursor metabolite, is produced by oxidative decarboxylation of pyruvate. When the enzyme genes of this pathway are examined in completely sequenced genomes, the reaction steps of three-carbon compounds from glycerone-P to pyruvate form a conserved core module, which is found in almost all organisms and which sometimes contains operon structures in bacterial genomes. Gluconeogenesis is a synthesis pathway of glucose from noncarbohydrate precursors. It is essentially a reversal of glycolysis with minor variations of alternative paths.

## Modules complete in this genome
* Pyruvate oxidation, pyruvate => acetyl-CoA (M00307)

## Related pathways
* Citrate cycle (TCA cycle); Pentose phosphate pathway; Pyruvate metabolism; Propanoate metabolism; Carbon fixation by Calvin cycle
